Photosynthesis > photophosphorylation > photosystem II > repair and reassembly cycle > photoprotective factor (MPH1)
Setaria viridis, MapMan bin assignment (PLAZA 5.0)

Identifier: 1.1.1.4.5
Parent bin: Photosynthesis > photophosphorylation > photosystem II > repair and reassembly cycle

Genes assigned to this bin (1):
- LOC117857821 (protein MAINTENANCE OF PSII UNDER HIGH LIGHT 1)
